Organism: Pseudomonas agarici. Proteins placed by automatic annotation (unreviewed entries).

Sub-pathway: N-carbamoylputrescine from agmatine
Step 1 of 1: agmatine deiminase (EC 3.5.3.12). Genes: aguA (AWM79_15245, A0A0X1T3E5)
  agmatine + H2O = N-carbamoylputrescine + NH4(+) [RHEA:18037]

Pathway: putrescine biosynthesis via agmatine pathway (amine and polyamine biosynthesis) in Pseudomonas agarici.
